Pathway: Pyruvate metabolism - Coprobacter secundus subsp. similis
KEGG pathway copr00620
Organism: Coprobacter secundus subsp. similis (Prokaryotes > Bacteria > Bacteroidota > Coprobacter)
Genes are placed on KEGG's reference pathway by orthology. The organism may not use every step.
Class: Metabolism > Carbohydrate metabolism

Phosphate acetyltransferase-acetate kinase pathway, acetyl-CoA => acetate (module M00579, complete in this genome)
(1) Acetyl-CoA <=> Acetyl phosphate. Acetyl-CoA + Orthophosphate <=> CoA + Acetyl phosphate (R00230, EC 2.3.1.8). Catalysed by phosphate acetyltransferase: Cop2CBH44_25060.
(2) Acetyl phosphate <=> Acetate. ATP + Acetate <=> ADP + Acetyl phosphate (R00315, EC 2.7.2.1). Catalysed by acetate kinase: ackA (Cop2CBH44_25070).

CAM (Crassulacean acid metabolism), light (module M00169, complete in this genome)
(1) (S)-Malate <=> Pyruvate + CO2. (S)-Malate + NADP+ <=> Pyruvate + CO2 + NADPH + H+ (R00216, EC 1.1.1.40). Catalysed by malate dehydrogenase (oxaloacetate-decarboxylating)(NADP+): Cop2CBH44_09680.
(2) Pyruvate <=> Phosphoenolpyruvate. ATP + Pyruvate + Orthophosphate <=> AMP + Phosphoenolpyruvate + Diphosphate (R00206, EC 2.7.9.1). Catalysed by pyruvate, orthophosphate dikinase: Cop2CBH44_10060.

Further reactions
  Pyruvate <=> Acetyl-CoA. 2 Reduced ferredoxin + Acetyl-CoA + CO2 + 2 H+ <=> 2 Oxidized ferredoxin + Pyruvate + CoA (R01196, EC 1.2.7.1, 1.2.7.11). Catalysed by 2-oxoglutarate/2-oxoacid ferredoxin oxidoreductase subunit alpha: Cop2CBH44_09980, Cop2CBH44_24260; 2-oxoglutarate/2-oxoacid ferredoxin oxidoreductase subunit beta: Cop2CBH44_09990, Cop2CBH44_24270; pyruvate-ferredoxin/flavodoxin oxidoreductase: Cop2CBH44_15280.
  Pyruvate <=> Acetyl-CoA. Pyruvate + CoA + Oxidized flavodoxin <=> Acetyl-CoA + CO2 + Reduced flavodoxin (R10866, EC 1.2.8.1). Catalysed by pyruvate-ferredoxin/flavodoxin oxidoreductase: Cop2CBH44_15280.
  Oxaloacetate <=> (S)-Malate. (S)-Malate + NAD+ <=> Oxaloacetate + NADH + H+ (R00342, EC 1.1.1.37). Catalysed by malate dehydrogenase: Cop2CBH44_13880, mdh (Cop2CBH44_25150).
  Phosphoenolpyruvate => Pyruvate. ATP + Pyruvate <=> ADP + Phosphoenolpyruvate (R00200, EC 2.7.1.40). Catalysed by pyruvate kinase: Cop2CBH44_21750.
  Acetate <=> Acetyl-CoA. ATP + Acetate + CoA <=> ADP + Acetyl-CoA + Orthophosphate (R00229, EC 6.2.1.13). Catalysed by acetate---CoA ligase (ADP-forming): Cop2CBH44_21990.
  Acetyl-CoA + Formate <=> Pyruvate. Acetyl-CoA + Formate <=> CoA + Pyruvate (R00212, EC 2.3.1.54). Catalysed by formate C-acetyltransferase: Cop2CBH44_28960.
  Acetate <=> Acetyl adenylate. ATP + Acetate <=> Diphosphate + Acetyl adenylate (R00316, EC 6.2.1.1). Catalysed by acetyl-CoA synthetase: Cop2CBH44_18350.
  Acetyl adenylate <=> Acetyl-CoA. Acetyl adenylate + CoA <=> AMP + Acetyl-CoA (R00236, EC 6.2.1.1). Catalysed by acetyl-CoA synthetase: Cop2CBH44_18350.
  Pyruvate => Acetate. Pyruvate + Ubiquinone + H2O <=> Acetate + Ubiquinol + CO2 (R03145, EC 1.2.5.1). Catalysed by pyruvate dehydrogenase (quinone): Cop2CBH44_12760.
  Acetyl-CoA => Malonyl-CoA. ATP + Acetyl-CoA + HCO3- <=> ADP + Orthophosphate + Malonyl-CoA (R00742, EC 6.4.1.2). Catalysed by acetyl-CoA carboxylase, biotin carboxylase subunit: Cop2CBH44_13340.
  Acetyl-CoA => alpha-Isopropylmalate. alpha-Isopropylmalate + CoA <=> Acetyl-CoA + 3-Methyl-2-oxobutanoic acid + H2O (R01213, EC 2.3.3.13). Catalysed by 2-isopropylmalate synthase: leuA (Cop2CBH44_10650).
  (R)-Lactate => Pyruvate. (R)-Lactate + Acceptor <=> Pyruvate + Reduced acceptor (R00297, EC 1.1.99.6). Catalysed by D-lactate dehydrogenase: Cop2CBH44_04870.
  (R)-Lactate <=> Pyruvate. (R)-Lactate + NAD+ <=> Pyruvate + NADH + H+ (R00704, EC 1.1.1.28). Catalysed by D-lactate dehydrogenase: Cop2CBH44_09360.
  Oxaloacetate <=> Phosphoenolpyruvate. ATP + Oxaloacetate <=> ADP + Phosphoenolpyruvate + CO2 (R00341, EC 4.1.1.49). Catalysed by phosphoenolpyruvate carboxykinase (ATP): pckA_2 (Cop2CBH44_31310), pckA_1 (Cop2CBH44_23550).
  Phosphoenolpyruvate => Pyruvate. Nucleoside triphosphate + Pyruvate <=> NDP + Phosphoenolpyruvate (R02320, EC 2.7.1.40). Catalysed by pyruvate kinase: Cop2CBH44_21750.
  Oxaloacetate => Pyruvate. Oxaloacetate + 2 Sodium cation <=> Pyruvate + CO2 + 2 Sodium cation (R12212, EC 7.2.4.2). Catalysed by carboxybiotin decarboxylase: Cop2CBH44_07690, Cop2CBH44_11990.
  (S)-Malate <=> Fumarate. (S)-Malate <=> Fumarate + H2O (R01082, EC 4.2.1.2). Catalysed by fumarate hydratase, class I: Cop2CBH44_18600.
  Acetaldehyde <=> Acetate. Acetaldehyde + NAD+ + H2O <=> Acetate + NADH + H+ (R00710, EC 1.2.1.3). Catalysed by aldehyde dehydrogenase (NAD+): aldH (Cop2CBH44_00670).
  (R)-S-Lactoylglutathione => (R)-Lactate. (R)-S-Lactoylglutathione + H2O <=> Glutathione + (R)-Lactate (R01736, EC 3.1.2.6). Catalysed by hydroxyacylglutathione hydrolase: Cop2CBH44_07390.
  (R)-S-Lactoylglutathione <=> Methylglyoxal. (R)-S-Lactoylglutathione <=> Glutathione + Methylglyoxal (R02530, EC 4.4.1.5). Catalysed by lactoylglutathione lyase: Cop2CBH44_07760, Cop2CBH44_24300.

Compounds on the reference map, across all species
Pyruvate; Acetyl-CoA; Acetate; Oxaloacetate; Succinate; Formate; Thiamin diphosphate; Phosphoenolpyruvate; Malonyl-CoA; Acetaldehyde; Fumarate; (S)-Malate; (S)-Lactate; Acetyl phosphate; (R)-Lactate; Acetoacetyl-CoA; (S)-Lactaldehyde; Ethanol; Methylglyoxal; (R)-Lactaldehyde; (R)-2-Hydroxybutane-1,2,4-tricarboxylate; (R)-2-Ethylmalate; alpha-Isopropylmalate; Acetylenedicarboxylate; (R)-S-Lactoylglutathione; 2-Hydroxyethylenedicarboxylate; 2-(alpha-Hydroxyethyl)thiamine diphosphate; Acetyl adenylate; 2-Propylmalate; Enzyme N6-(lipoyl)lysine; Enzyme N6-(dihydrolipoyl)lysine; [Dihydrolipoyllysine-residue acetyltransferase] S-acetyldihydrolipoyllysine

Modules complete in this genome
  Phosphate acetyltransferase-acetate kinase pathway, acetyl-CoA => acetate (M00579)
  Pyruvate oxidation, pyruvate => acetyl-CoA (M00307)
  CAM (Crassulacean acid metabolism), light (M00169)

Related pathways
  Glycolysis / Gluconeogenesis; Citrate cycle (TCA cycle); Fatty acid biosynthesis; Alanine, aspartate and glutamate metabolism; Glycine, serine and threonine metabolism; Valine, leucine and isoleucine biosynthesis; Lysine biosynthesis; Glyoxylate and dicarboxylate metabolism; Propanoate metabolism; Butanoate metabolism; Nicotinate and nicotinamide metabolism
